A KEGG organism pathway
Organism: Candidatus Nitrosotenuis chungbukensis (Prokaryotes > Archaea > Nitrososphaerota > Nitrosotenuis)
The steps and any description are KEGG's general ones. This genome's genes are matched to them by orthology.

Reaction sequence 1 (genes listed for only part of it):
Step 1: Glycerone phosphate <=> D-Glyceraldehyde 3-phosphate. Reaction R01015. No gene is listed for this step.
Step 2: D-Glyceraldehyde 3-phosphate <=> 3-Phospho-D-glyceroyl phosphate. D-Glyceraldehyde 3-phosphate + Orthophosphate + NAD+ <=> 3-Phospho-D-glyceroyl phosphate + NADH + H+ (R01061, EC 1.2.1.59). Catalysed by glyceraldehyde-3-phosphate dehydrogenase (NAD(P)+) (phosphorylating): QVH35_08990. Alternatively: D-Glyceraldehyde 3-phosphate + Orthophosphate + NADP+ <=> 3-Phospho-D-glyceroyl phosphate + NADPH + H+ (R01063, EC 1.2.1.59). Catalysed by glyceraldehyde-3-phosphate dehydrogenase (NAD(P)+) (phosphorylating): QVH35_08990.
Step 3: 3-Phospho-D-glyceroyl phosphate <=> 3-Phospho-D-glycerate. ATP + 3-Phospho-D-glycerate <=> ADP + 3-Phospho-D-glyceroyl phosphate (R01512, EC 2.7.2.3). Catalysed by phosphoglycerate kinase: QVH35_06475.
Step 4: 3-Phospho-D-glycerate <=> 2-Phospho-D-glycerate. 2-Phospho-D-glycerate <=> 3-Phospho-D-glycerate (R01518, EC 5.4.2.11, 5.4.2.12). Catalysed by 2,3-bisphosphoglycerate-dependent phosphoglycerate mutase: QVH35_02100; 2,3-bisphosphoglycerate-independent phosphoglycerate mutase: QVH35_06780.
Step 5: 2-Phospho-D-glycerate <=> Phosphoenolpyruvate. 2-Phospho-D-glycerate <=> Phosphoenolpyruvate + H2O (R00658, EC 4.2.1.11). Catalysed by enolase 1/2/3: QVH35_05495.
Step 6: Phosphoenolpyruvate => Pyruvate. Reaction R00200. No gene is listed for this step.

Further reactions:
- Pyruvate <=> Acetyl-CoA. 2 Reduced ferredoxin + Acetyl-CoA + CO2 + 2 H+ <=> 2 Oxidized ferredoxin + Pyruvate + CoA (R01196, EC 1.2.7.11). Catalysed by 2-oxoglutarate/2-oxoacid ferredoxin oxidoreductase subunit beta: QVH35_06040.
- Acetate => Acetyl-CoA. ATP + Acetate + CoA <=> AMP + Diphosphate + Acetyl-CoA (R00235, EC 6.2.1.1). Catalysed by acetyl-CoA synthetase: QVH35_09235.
- Ethanol <=> Acetaldehyde. Ethanol + NAD+ <=> Acetaldehyde + NADH + H+ (R00754, EC 1.1.1.1). Catalysed by alcohol dehydrogenase, propanol-preferring: QVH35_06645, QVH35_11030.
- D-Glucose 1-phosphate <=> alpha-D-Glucose 6-phosphate (R00959, EC 5.4.2.2). Catalysed by phosphomannomutase / phosphoglucomutase: QVH35_01675.

Compounds on the reference map, across all species:
Pyruvate; Acetyl-CoA; D-Glucose; Acetate; Oxaloacetate; Thiamin diphosphate; Phosphoenolpyruvate; Acetaldehyde; D-Fructose 6-phosphate; D-Glucose 1-phosphate; Glycerone phosphate; D-Glyceraldehyde 3-phosphate; (S)-Lactate; 3-Phospho-D-glycerate; beta-D-Glucose; 3-Phospho-D-glyceroyl phosphate; alpha-D-Glucose; D-Fructose 1,6-bisphosphate; Ethanol; 2-Phospho-D-glycerate; alpha-D-Glucose 6-phosphate; 2,3-Bisphospho-D-glycerate; beta-D-Glucose 6-phosphate; Salicin; 2-(alpha-Hydroxyethyl)thiamine diphosphate; Arbutin; Arbutin 6-phosphate; Salicin 6-phosphate; Enzyme N6-(lipoyl)lysine; Enzyme N6-(dihydrolipoyl)lysine; [Dihydrolipoyllysine-residue acetyltransferase] S-acetyldihydrolipoyllysine

This pathway is Glycolysis / Gluconeogenesis - Candidatus Nitrosotenuis chungbukensis.
KEGG pathway nck00010
Class: Metabolism > Carbohydrate metabolism

Glycolysis is the process of converting glucose into pyruvate and generating small amounts of ATP (energy) and NADH (reducing power). It is a central pathway that produces important precursor metabolites: six-carbon compounds of glucose-6P and fructose-6P and three-carbon compounds of glycerone-P, glyceraldehyde-3P, glycerate-3P, phosphoenolpyruvate, and pyruvate. Acetyl-CoA, another important precursor metabolite, is produced by oxidative decarboxylation of pyruvate. When the enzyme genes of this pathway are examined in completely sequenced genomes, the reaction steps of three-carbon compounds from glycerone-P to pyruvate form a conserved core module, which is found in almost all organisms and which sometimes contains operon structures in bacterial genomes. Gluconeogenesis is a synthesis pathway of glucose from noncarbohydrate precursors. It is essentially a reversal of glycolysis with minor variations of alternative paths.

Related pathways:
- Citrate cycle (TCA cycle); Pentose phosphate pathway; Starch and sucrose metabolism; Pyruvate metabolism; Propanoate metabolism; Carbon fixation by Calvin cycle
